AMP biosynthesis via salvage pathway in Jatrophihabitans endophyticus

Class: Purine metabolism. Proteins placed by automatic annotation (unreviewed entries).

Sub-pathway: AMP from ADP
Step 1 of 1: adenylate kinase (EC 2.7.4.3). Genes: adk (SAMN05443575_1219, A0A1M5GMJ1), adk (SAMN05443575_1723, A0A1M5I2L9)
  AMP + ATP = 2 ADP [RHEA:12973]

Sub-pathway: AMP from adenine
Step 1 of 1: adenine phosphoribosyltransferase (EC 2.4.2.7). Genes: apt (SAMN05443575_2471, A0A1M5LJI4)
  AMP + diphosphate = 5-phospho-alpha-D-ribose 1-diphosphate + adenine [RHEA:16609]
